Type III secretion system in Lederbergia lenta NCTC4824

Genome GCF_900478165.1 (Bacilli); 6 of 37 orthologous groups present.

- FlgN, Flagellar biosynthesis/type III secretory pathway chaperone FlgN (COG3418): DQN84_RS17235 (WP_066141538.1, 160 aa)
- MltE, Lytic murein transglycosylase or regulatory protein (may contain LysM/invasin domain), includes type III secretion system proteins IagB/IpgF/YsaH (COG0741): DQN84_RS14430 (WP_066140497.1, 226 aa)
- SctL, Flagellar biosynthesis/Type III secretion system stator protein FliH/YscL/OrgB/HrpE, SctL family (COG1317): DQN84_RS12940 (WP_169800021.1, 255 aa)
- SctN, Flagellar biosynthesis/Type III secretion system ATPase FliI/YscN/InvC/EscN, SctN family (COG1157): DQN84_RS12935 (WP_066139672.1, 441 aa)
- SctQ, Flagellar biosynthesis/Type III secretion system protein FliN/YscQ/SpaO/HrcQ, SctQ family (COG1886): DQN84_RS12885 (WP_066139648.1, 383 aa)
- YlqH, Type III secretion system substrate exporter, FlhB-like (COG2257): DQN84_RS13015 (WP_066139715.1, 96 aa), DQN84_RS17255 (WP_066141526.1, 97 aa)
Not found in this genome: LcrH (COG6021), LcrQ (COG6030), SctA (COG6009), SctB (COG6010), SctD (COG6011), SctE (COG5613), SctF (COG6012), SctG (COG3126), SctI (COG6013), SctJ (COG4669), SctK (COG6014), SctO (COG6015), SctP (COG6016), SctR (COG4790), SctS (COG4794), SctT (COG4791), SctU (COG4792), SctV (COG4789), SctW (COG6017), SycN (COG6023), TyeA (COG6024), YopE (COG6025), YopH (COG5599), YopM (COG4886), YopP (COG6026), YopR (COG6028), YopT (COG6029), YscB (COG6020), YscE (COG6019), YscG (COG6018), YscX (COG6022)
